Pathway: Propanoate metabolism - Hyphococcus flavus
KEGG pathway hfl00640
Organism: Hyphococcus flavus (Prokaryotes > Bacteria > Alphaproteobacteria > Hyphococcus)
Projected from a reference pathway through KEGG orthologs, so not all of it need apply to this organism.
Class: Metabolism > Carbohydrate metabolism

[Reactions]
  Propenoyl-CoA <=> 3-Hydroxypropionyl-CoA. 3-Hydroxypropionyl-CoA <=> Propenoyl-CoA + H2O (R03045, EC 4.2.1.17). Catalysed by enoyl-CoA hydratase: PUV54_12685; 3-hydroxyacyl-CoA dehydrogenase / enoyl-CoA hydratase / 3-hydroxybutyryl-CoA epimerase: PUV54_15395.
  3-Oxopropanoate => Acetyl-CoA. 3-Oxopropanoate + CoA + NAD+ <=> Acetyl-CoA + CO2 + NADH + H+ (R00705, EC 1.2.1.18, 1.2.1.27). Catalysed by malonate-semialdehyde dehydrogenase (acetylating) / methylmalonate-semialdehyde dehydrogenase: PUV54_11625.
  3-Oxopropanoate => Acetyl-CoA. 3-Oxopropanoate + CoA + NADP+ <=> Acetyl-CoA + CO2 + NADPH + H+ (R00706, EC 1.2.1.18). Catalysed by malonate-semialdehyde dehydrogenase (acetylating) / methylmalonate-semialdehyde dehydrogenase: PUV54_11625.
  2-Methylcitrate => (Z)-But-2-ene-1,2,3-tricarboxylate. 2-Methylcitrate <=> (Z)-But-2-ene-1,2,3-tricarboxylate + H2O (R04424, EC 4.2.1.79). Catalysed by 2-methylcitrate dehydratase: PUV54_12650.
  (2S,3R)-3-Hydroxybutane-1,2,3-tricarboxylate <=> Succinate. (2S,3R)-3-Hydroxybutane-1,2,3-tricarboxylate <=> Pyruvate + Succinate (R00409, EC 4.1.3.30). Catalysed by methylisocitrate lyase: prpB (PUV54_12670).
  Propanoyl-CoA <=> Propionyladenylate. Propionyladenylate + CoA <=> AMP + Propanoyl-CoA (R00926, EC 6.2.1.1). Catalysed by acetyl-CoA synthetase: acs (PUV54_15570).
  Propionyladenylate <=> Propanoate. ATP + Propanoate <=> Diphosphate + Propionyladenylate (R01354, EC 6.2.1.1). Catalysed by acetyl-CoA synthetase: acs.
  Thiamin diphosphate + 2-Oxobutanoate => 2-(alpha-Hydroxypropyl)thiamine diphosphate. 2-Oxobutanoate + Thiamin diphosphate <=> 2-(alpha-Hydroxypropyl)thiamine diphosphate + CO2 (R10996, EC 1.2.4.4). Catalysed by 2-oxoisovalerate dehydrogenase E1 component subunit alpha: PUV54_10595; 2-oxoisovalerate dehydrogenase E1 component subunit beta: PUV54_10600; 2-oxoisovalerate dehydrogenase E1 component: PUV54_09425, PUV54_15175.
  2-(alpha-Hydroxypropyl)thiamine diphosphate + Enzyme N6-(lipoyl)lysine <=> Enzyme N6-(S-propyldihydrolipoyl)lysine + Thiamin diphosphate (R10997, EC 1.2.4.4). Catalysed by 2-oxoisovalerate dehydrogenase E1 component subunit alpha: PUV54_10595; 2-oxoisovalerate dehydrogenase E1 component subunit beta: PUV54_10600; 2-oxoisovalerate dehydrogenase E1 component: PUV54_09425, PUV54_15175.
  Enzyme N6-(S-propyldihydrolipoyl)lysine => Enzyme N6-(dihydrolipoyl)lysine + Propanoyl-CoA. Propanoyl-CoA + Enzyme N6-(dihydrolipoyl)lysine <=> CoA + Enzyme N6-(S-propyldihydrolipoyl)lysine (R10998, EC 2.3.1.168). Catalysed by 2-oxoisovalerate dehydrogenase E2 component (dihydrolipoyl transacylase): PUV54_10605.
  Enzyme N6-(dihydrolipoyl)lysine => Enzyme N6-(lipoyl)lysine. Enzyme N6-(dihydrolipoyl)lysine + NAD+ <=> Enzyme N6-(lipoyl)lysine + NADH + H+ (R07618, EC 1.8.1.4). Catalysed by dihydrolipoyl dehydrogenase: lpdA (PUV54_04400), lpdA (PUV54_10610), lpdA (PUV54_14255).
  3-Oxopropanoate <=> beta-Alanine. L-Alanine + 3-Oxopropanoate <=> Pyruvate + beta-Alanine (R00907, EC 2.6.1.18). Catalysed by beta-alanine--pyruvate transaminase: PUV54_08900.
  beta-Alanine <=> 3-Oxopropanoate. beta-Alanine + 2-Oxoglutarate <=> 3-Oxopropanoate + L-Glutamate (R00908, EC 2.6.1.19). Catalysed by 4-aminobutyrate aminotransferase / (S)-3-amino-2-methylpropionate transaminase / 5-aminovalerate transaminase: gabT (PUV54_14630).
  Acetyl-CoA => Malonyl-CoA. ATP + Acetyl-CoA + HCO3- <=> ADP + Orthophosphate + Malonyl-CoA (R00742, EC 6.4.1.2). Catalysed by acetyl-CoA carboxylase, biotin carboxylase subunit: accC (PUV54_02310); acetyl-CoA carboxylase carboxyl transferase subunit alpha: PUV54_00800; acetyl-CoA carboxylase carboxyl transferase subunit beta: accD (PUV54_05160); acetyl-CoA carboxylase biotin carboxyl carrier protein: accB (PUV54_02305).
  (S)-Methylmalonate semialdehyde => Propanoyl-CoA. (S)-Methylmalonate semialdehyde + CoA + NAD+ <=> Propanoyl-CoA + CO2 + NADH + H+ (R00935, EC 1.2.1.27). Catalysed by malonate-semialdehyde dehydrogenase (acetylating) / methylmalonate-semialdehyde dehydrogenase: PUV54_11625.
  Succinate <=> Succinyl-CoA. ATP + Succinate + CoA <=> ADP + Orthophosphate + Succinyl-CoA (R00405, EC 6.2.1.5). Catalysed by succinyl-CoA synthetase alpha subunit: sucD (PUV54_04415); succinyl-CoA synthetase beta subunit: sucC (PUV54_04435).

[Modules complete in this genome]
  Methylcitrate cycle (M00982)
